Organism: Candidatus Thiodiazotropha endolucinida. Proteins placed by automatic annotation (unreviewed entries).

Member: apolipoprotein N-acyltransferase (EC 2.3.1.269). Genes: lnt (CODIS_06780, A0A7Z1AGJ3)
  N-terminal S-1,2-diacyl-sn-glyceryl-L-cysteinyl-[lipoprotein] + a glycerophospholipid = N-acyl-S-1,2-diacyl-sn-glyceryl-L-cysteinyl-[lipoprotein] + a 2-acyl-sn-glycero-3-phospholipid + H(+) [RHEA:48228]

Pathway: lipoprotein biosynthesis (N-acyl transfer) (protein modification) in Candidatus Thiodiazotropha endolucinida.
